MapMan bin: Amino acid metabolism > biosynthesis > glutamate family > glutamate-derived amino acids > arginine > carbamoyl phosphate synthetase heterodimer
Species: Lolium perenne
Database: MapMan bin assignment (PLAZA 5.0)
Identifier: 4.1.1.1.2.1
Parent bin: Amino acid metabolism > biosynthesis > glutamate family > glutamate-derived amino acids > arginine
Child terms with annotated genes: Amino acid metabolism > biosynthesis > glutamate family > glutamate-derived amino acids > arginine > carbamoyl phosphate synthetase heterodimer > large subunit (1); Amino acid metabolism > biosynthesis > glutamate family > glutamate-derived amino acids > arginine > carbamoyl phosphate synthetase heterodimer > small subunit (1)

Amino acid metabolism > biosynthesis > glutamate family > glutamate-derived amino acids > arginine > carbamoyl phosphate synthetase heterodimer > large subunit (1):
V3.Lp_chr3_0G12522

Amino acid metabolism > biosynthesis > glutamate family > glutamate-derived amino acids > arginine > carbamoyl phosphate synthetase heterodimer > small subunit (1):
V3.Lp_chr5_0G9406
